# Potri.015G082200 targets

Organism: Populus trichocarpa
Source: PlantRegMap
Method: promoter motif matches that lie in conserved elements or pass the FunTFBS conservation filter

Targets with a functional binding site (FunTFBS) (340):
Potri.010G213400, Potri.002G160600, Potri.006G064900, Potri.010G230700, Potri.016G109800, Potri.015G129300, Potri.013G109400, Potri.019G087500, Potri.001G019800, Potri.002G007200, Potri.009G099800, Potri.007G102000, Potri.006G023200, Potri.004G037400, Potri.003G157600, Potri.019G017100, Potri.003G095200, Potri.016G080400, Potri.009G095200, Potri.003G003500, Potri.008G167900, Potri.004G032800, Potri.009G125700, Potri.008G127500, Potri.010G011800,
Potri.002G118400, Potri.007G133400, Potri.005G044900, Potri.004G047600, Potri.010G245000, Potri.009G055600, Potri.003G048900, Potri.018G095600, Potri.006G167600, Potri.011G069900, Potri.001G343600, Potri.008G069100, Potri.014G185900, Potri.011G011800, Potri.007G006900, Potri.009G170400, Potri.005G138100, Potri.015G061700, Potri.004G216200, Potri.012G027300, Potri.012G101000, Potri.007G136300, Potri.006G049900, Potri.004G091400, Potri.003G195300,
Potri.005G012400, Potri.011G163400, Potri.012G118700, Potri.016G117400, Potri.001G081300, Potri.005G252000, Potri.017G090400, Potri.010G054700, Potri.008G213000, Potri.010G164300, Potri.007G055700, Potri.007G078400, Potri.013G031800, Potri.013G032000, Potri.002G167300, Potri.019G065500, Potri.001G393300, Potri.005G139100, Potri.018G028700, Potri.019G132800, Potri.012G139700, Potri.009G132400, Potri.001G385600, Potri.006G164100, Potri.013G098700,
Potri.002G064600, Potri.009G064200, Potri.014G074300, Potri.001G009600, Potri.001G468400, Potri.019G080400, Potri.011G069500, Potri.002G164900, Potri.003G157100, Potri.007G039800, Potri.011G001600, Potri.012G053500, Potri.009G070400, Potri.003G221700, Potri.010G116500, Potri.002G036500, Potri.008G052800, Potri.005G240100, Potri.017G103600, Potri.014G090700, Potri.012G104800, Potri.001G344500, Potri.002G104300, Potri.010G227200, Potri.T109900,
Potri.003G095100, Potri.006G000400, Potri.017G095000, Potri.T158300, Potri.015G112400, Potri.018G084000, Potri.006G242800, Potri.T139700, Potri.008G047200, Potri.011G080700, Potri.015G027600, Potri.019G079400, Potri.012G020000, Potri.008G153000, Potri.003G175700, Potri.001G175500, Potri.002G145300, Potri.004G222100, Potri.004G147800, Potri.004G099800, Potri.012G053700, Potri.001G164500, Potri.010G151900, Potri.013G076000, Potri.006G215000,
Potri.007G017700, Potri.007G012500, Potri.005G050600, Potri.005G077000, Potri.019G089400, Potri.018G002700, Potri.T091400, Potri.014G086500, Potri.004G163800, Potri.018G137700, Potri.012G038500, Potri.008G138900, Potri.006G131300, Potri.005G160500, Potri.T015600, Potri.004G046400, Potri.005G146200, Potri.019G107100, Potri.007G098900, Potri.007G097400, Potri.001G048300, Potri.001G256300, Potri.004G227800, Potri.004G031900, Potri.012G047000,
Potri.010G230400, Potri.003G049000, Potri.018G131900, Potri.011G142300, Potri.014G087400, Potri.002G030700, Potri.015G066500, Potri.008G080900, Potri.016G103300, Potri.011G032400, Potri.004G088900, Potri.007G085300, Potri.002G189400, Potri.005G128800, Potri.013G146300, Potri.T064100, Potri.009G030900, Potri.018G082600, Potri.004G123900, Potri.T125200, Potri.002G240200, Potri.001G274700, Potri.016G062900, Potri.001G078600, Potri.008G201100,
Potri.014G115900, Potri.013G105800, Potri.017G126800, Potri.001G239800, Potri.012G107600, Potri.001G342900, Potri.011G084400, Potri.002G238400, Potri.006G094700, Potri.011G052000, Potri.015G069900, Potri.001G242200, Potri.003G074000, Potri.001G258300, Potri.011G001700, Potri.004G105300, Potri.005G137700, Potri.003G053300, Potri.002G150000, Potri.004G209600, Potri.003G027000, Potri.001G325400, Potri.016G072000, Potri.002G129400, Potri.019G114100,
Potri.005G137900, Potri.018G020600, Potri.002G077400, Potri.016G006400, Potri.017G090500, Potri.018G044200, Potri.008G096700, Potri.003G013800, Potri.014G042300, Potri.T135400, Potri.017G012700, Potri.017G095900, Potri.014G166400, Potri.011G052400, Potri.016G042600, Potri.015G147800, Potri.005G060700, Potri.008G038700, Potri.005G194200, Potri.019G123600, Potri.016G093900, Potri.001G186500, Potri.009G082200, Potri.007G124600, Potri.010G025900,
Potri.009G118900, Potri.014G115200, Potri.003G112800, Potri.014G064800, Potri.017G001100, Potri.015G087700, Potri.011G027100, Potri.016G116700, Potri.001G456800, Potri.012G007700, Potri.002G118300, Potri.010G099900, Potri.008G174900, Potri.005G050500, Potri.001G331900, Potri.001G150600, Potri.002G043400, Potri.001G215200, Potri.018G030000, Potri.006G102700, Potri.009G131900, Potri.001G028200, Potri.006G034900, Potri.007G146300, Potri.009G125800,
Potri.001G183300, Potri.002G226800, Potri.016G083100, Potri.017G023200, Potri.004G091200, Potri.013G108200, Potri.001G448500, Potri.T045700, Potri.004G075100, Potri.004G052700, Potri.007G147000, Potri.T047400, Potri.010G033000, Potri.006G217900, Potri.003G106900, Potri.009G115200, Potri.019G122600, Potri.006G148200, Potri.T141100, Potri.007G105800, Potri.019G030400, Potri.006G000500, Potri.001G097100, Potri.004G232100, Potri.002G189800,
Potri.008G198500, Potri.006G238200, Potri.005G084000, Potri.005G125400, Potri.018G123900, Potri.002G062700, Potri.001G327600, Potri.010G167400, Potri.005G119500, Potri.004G206600, Potri.009G111300, Potri.004G071700, Potri.001G120200, Potri.008G204300, Potri.006G144900, Potri.004G217900, Potri.001G037600, Potri.008G126700, Potri.005G022600, Potri.008G152800, Potri.016G013400, Potri.001G448100, Potri.019G080900, Potri.006G068700, Potri.015G094000,
Potri.011G086800, Potri.014G124400, Potri.014G109900, Potri.010G214900, Potri.018G025600, Potri.019G121200, Potri.008G197000, Potri.005G227700, Potri.019G058400, Potri.014G124800, Potri.012G029700, Potri.018G087700, Potri.007G027100, Potri.001G306800, Potri.003G083800, Potri.013G099500, Potri.010G064800, Potri.018G135100, Potri.005G250600, Potri.012G020200, Potri.010G215800, Potri.015G061400, Potri.007G008900, Potri.016G115200, Potri.002G086100,
Potri.002G218400, Potri.007G092600, Potri.T140000, Potri.010G151800, Potri.001G016100, Potri.007G008100, Potri.015G130200, Potri.002G259000, Potri.014G015400, Potri.010G136100, Potri.014G186300, Potri.010G180200, Potri.007G020900, Potri.001G021400, Potri.004G198200

Targets with a motif in a conserved element (723):
Potri.019G132600, Potri.015G037100, Potri.007G085200, Potri.001G255900, Potri.010G057300, Potri.005G152800, Potri.013G161600, Potri.012G110400, Potri.013G116700, Potri.014G120600, Potri.011G068400, Potri.013G003300, Potri.017G014600, Potri.012G015400, Potri.008G189700, Potri.010G226700, Potri.015G046900, Potri.008G014900, Potri.017G013500, Potri.019G006500, Potri.005G067100, Potri.010G028000, Potri.003G085900, Potri.017G099600, Potri.014G049700,
Potri.011G011100, Potri.018G079800, Potri.014G185700, Potri.003G043400, Potri.006G046900, Potri.007G114800, Potri.017G030300, Potri.006G253300, Potri.010G060300, Potri.003G130900, Potri.006G188700, Potri.012G091200, Potri.008G046700, Potri.013G029800, Potri.002G200100, Potri.010G092000, Potri.009G151500, Potri.004G218800, Potri.004G014200, Potri.006G091700, Potri.001G001800, Potri.009G097200, Potri.T146500, Potri.001G367700, Potri.005G215400,
Potri.015G071600, Potri.009G005900, Potri.005G133100, Potri.005G090300, Potri.019G053900, Potri.013G124300, Potri.005G003400, Potri.012G010900, Potri.019G062400, Potri.001G268100, Potri.019G087300, Potri.015G048100, Potri.009G062500, Potri.008G175100, Potri.003G122700, Potri.003G033100, Potri.002G039300, Potri.001G044400, Potri.008G106400, Potri.001G058900, Potri.004G132200, Potri.014G052800, Potri.010G193100, Potri.T002700, Potri.006G242900,
Potri.017G017600, Potri.003G147900, Potri.001G248800, Potri.013G115500, Potri.019G039200, Potri.004G236600, Potri.005G226300, Potri.011G118100, Potri.005G178300, Potri.004G220600, Potri.010G077900, Potri.014G149300, Potri.012G128500, Potri.008G191600, Potri.009G050900, Potri.010G177100, Potri.017G081600, Potri.013G013600, Potri.001G403400, Potri.002G167100, Potri.003G090700, Potri.005G071900, Potri.018G073700, Potri.010G047700, Potri.017G126100,
Potri.010G204800, Potri.002G131700, Potri.019G120900, Potri.006G117100, Potri.013G051300, Potri.006G231400, Potri.015G059600, Potri.004G116900, Potri.005G045200, Potri.013G107300, Potri.013G117400, Potri.018G071600, Potri.005G233100, Potri.011G074900, Potri.005G178500, Potri.008G101800, Potri.005G190100, Potri.005G083000, Potri.004G059800, Potri.018G051800, Potri.006G053100, Potri.019G058100, Potri.007G120500, Potri.007G120700, Potri.007G019000,
Potri.001G418900, Potri.008G077500, Potri.019G103700, Potri.001G123100, Potri.019G072600, Potri.006G218400, Potri.014G090900, Potri.010G244700, Potri.001G121600, Potri.013G105100, Potri.015G101300, Potri.014G015900, Potri.003G169000, Potri.001G470700, Potri.T045800, Potri.018G051900, Potri.012G015300, Potri.002G164200, Potri.018G135200, Potri.008G176100, Potri.012G085200, Potri.001G255000, Potri.014G018800, Potri.018G048700, Potri.019G096000,
Potri.004G190500, Potri.001G182000, Potri.001G083100, Potri.010G029900, Potri.010G217900, Potri.010G046300, Potri.006G272700, Potri.005G237100, Potri.001G109200, Potri.019G025800, Potri.012G041200, Potri.001G063100, Potri.003G168600, Potri.003G157400, Potri.002G024400, Potri.009G114000, Potri.010G111200, Potri.010G167000, Potri.002G243300, Potri.001G435900, Potri.012G125300, Potri.001G261900, Potri.010G217800, Potri.011G075000, Potri.002G083200,
Potri.T116800, Potri.014G122400, Potri.004G180200, Potri.010G056500, Potri.009G112800, Potri.016G111400, Potri.001G370900, Potri.013G035700, Potri.006G103800, Potri.014G186600, Potri.001G001300, Potri.018G116400, Potri.006G048300, Potri.010G164900, Potri.010G255600, Potri.010G006300, Potri.T064700, Potri.005G141200, Potri.001G035800, Potri.018G139700, Potri.001G276200, Potri.018G139600, Potri.005G132500, Potri.007G036400, Potri.T044400,
Potri.001G229800, Potri.002G009000, Potri.002G115300, Potri.010G246500, Potri.018G070900, Potri.007G029000, Potri.008G189100, Potri.005G049200, Potri.001G075100, Potri.004G173900, Potri.006G115700, Potri.018G055200, Potri.012G084400, Potri.014G165600, Potri.001G070500, Potri.012G017500, Potri.019G010100, Potri.005G158600, Potri.005G145500, Potri.001G316700, Potri.016G114900, Potri.011G109000, Potri.008G224400, Potri.003G155200, Potri.005G133400,
Potri.001G096200, Potri.001G233100, Potri.016G101100, Potri.006G216400, Potri.013G009300, Potri.009G058200, Potri.001G330700, Potri.001G170500, Potri.004G218600, Potri.T006600, Potri.005G132300, Potri.018G104000, Potri.015G052200, Potri.001G052500, Potri.008G138000, Potri.004G237000, Potri.013G131400, Potri.008G223900, Potri.001G128700, Potri.001G167800, Potri.008G217900, Potri.010G087500, Potri.002G047000, Potri.002G231300, Potri.006G132500,
Potri.005G147900, Potri.005G212800, Potri.019G051900, Potri.008G014800, Potri.013G050200, Potri.002G165100, Potri.003G089300, Potri.016G029600, Potri.010G169100, Potri.015G066400, Potri.009G146500, Potri.018G057700, Potri.015G016400, Potri.009G036700, Potri.T107800, Potri.003G037000, Potri.015G093400, Potri.009G095700, Potri.002G137000, Potri.001G250000, Potri.001G317300, Potri.011G054700, Potri.002G053600, Potri.001G138400, Potri.001G066200,
Potri.016G073400, Potri.T129200, Potri.001G457500, Potri.010G189400, Potri.008G171800, Potri.016G020300, Potri.003G203100, Potri.004G049400, Potri.003G077800, Potri.006G249100, Potri.012G005300, Potri.018G091600, Potri.008G199300, Potri.003G218200, Potri.013G050000, Potri.005G213300, Potri.017G045200, Potri.003G006300, Potri.001G251000, Potri.001G261700, Potri.004G156300, Potri.001G390700, Potri.001G374200, Potri.014G027200, Potri.005G226600,
Potri.011G127400, Potri.006G129100, Potri.006G087000, Potri.007G120600, Potri.001G203800, Potri.008G211300, Potri.013G107400, Potri.012G101200, Potri.003G110800, Potri.005G132900, Potri.006G005800, Potri.001G343700, Potri.005G209000, Potri.T111300, Potri.001G269800, Potri.010G062400, Potri.006G091500, Potri.005G060100, Potri.T140800, Potri.013G139200, Potri.002G002800, Potri.014G085400, Potri.001G022700, Potri.012G067700, Potri.012G021900,
Potri.006G034500, Potri.003G157000, Potri.015G134100, Potri.018G027000, Potri.T072500, Potri.005G112800, Potri.007G108100, Potri.003G065000, Potri.012G092900, Potri.012G064900, Potri.005G201000, Potri.001G320500, Potri.019G043000, Potri.015G117600, Potri.017G095100, Potri.003G089000, Potri.009G026100, Potri.019G026000, Potri.013G140100, Potri.015G061900, Potri.002G014400, Potri.001G187000, Potri.016G117200, Potri.013G049600, Potri.001G106100,
Potri.003G095400, Potri.009G044100, Potri.001G408000, Potri.006G091600, Potri.010G178400, Potri.004G205300, Potri.002G073600, Potri.002G118200, Potri.001G055700, Potri.003G148900, Potri.014G066700, Potri.T014800, Potri.T056300, Potri.014G142300, Potri.013G140000, Potri.010G111900, Potri.009G135100, Potri.017G033200, Potri.001G413100, Potri.017G045400, Potri.T161300, Potri.012G092400, Potri.007G106000, Potri.017G030100, Potri.010G194100,
Potri.002G018600, Potri.001G217200, Potri.003G194900, Potri.005G132800, Potri.006G243100, Potri.T003200, Potri.008G145200, Potri.001G133400, Potri.005G019400, Potri.017G150400, Potri.018G081300, Potri.008G172000, Potri.009G095000, Potri.001G146100, Potri.007G045600, Potri.016G141000, Potri.001G194000, Potri.005G177000, Potri.008G010700, Potri.013G100300, Potri.005G183100, Potri.002G084700, Potri.002G258600, Potri.019G101900, Potri.001G430600,
Potri.001G458800, Potri.008G172500, Potri.003G155300, Potri.001G250400, Potri.001G339900, Potri.007G027000, Potri.001G152900, Potri.015G095700, Potri.001G032700, Potri.006G280200, Potri.001G391100, Potri.003G174100, Potri.003G080500, Potri.006G059000, Potri.002G142300, Potri.005G039500, Potri.012G074400, Potri.002G138500, Potri.015G009800, Potri.002G121500, Potri.008G057900, Potri.003G194500, Potri.014G186000, Potri.002G142200, Potri.008G110800,
Potri.015G106900, Potri.002G020200, Potri.011G053900, Potri.006G079500, Potri.013G158900, Potri.005G058000, Potri.T141200, Potri.004G150400, Potri.005G092200, Potri.007G093800, Potri.016G050700, Potri.018G101500, Potri.004G062900, Potri.002G237000, Potri.004G096700, Potri.017G013600, Potri.008G185100, Potri.012G131000, Potri.014G185500, Potri.013G051900, Potri.016G040800, Potri.001G156600, Potri.001G192100, Potri.003G037300, Potri.002G151300,
Potri.001G013300, Potri.012G130400, Potri.012G127800, Potri.T140900, Potri.006G122400, Potri.012G037900, Potri.001G090800, Potri.004G071100, Potri.006G218300, Potri.018G139300, Potri.003G140800, Potri.001G083000, Potri.009G161900, Potri.019G114200, Potri.018G129800, Potri.006G231300, Potri.010G125000, Potri.004G128600, Potri.017G048800, Potri.005G178100, Potri.019G133200, Potri.019G044100, Potri.015G018900, Potri.017G026900, Potri.006G167900,
Potri.008G047900, Potri.003G040000, Potri.003G172700, Potri.016G134800, Potri.017G076400, Potri.017G087300, Potri.015G015700, Potri.018G033300, Potri.005G165200, Potri.015G048000, Potri.011G046700, Potri.005G133000, Potri.014G172000, Potri.005G014600, Potri.017G064600, Potri.001G382600, Potri.018G104300, Potri.008G046300, Potri.001G069300, Potri.009G169600, Potri.006G167700, Potri.013G023100, Potri.005G221900, Potri.018G006700, Potri.001G314100,
Potri.014G125600, Potri.009G019900, Potri.011G167800, Potri.002G015900, Potri.001G060800, Potri.002G112400, Potri.010G039400, Potri.005G226500, Potri.019G105700, Potri.006G080500, Potri.011G069600, Potri.019G071600, Potri.006G087800, Potri.007G008800, Potri.012G033800, Potri.001G458600, Potri.001G183800, Potri.013G132200, Potri.006G042000, Potri.006G242200, Potri.005G213000, Potri.011G051200, Potri.007G113000, Potri.008G186100, Potri.003G049500,
Potri.003G063400, Potri.006G273000, Potri.010G030000, Potri.015G059800, Potri.011G167700, Potri.006G206000, Potri.002G098200, Potri.005G110300, Potri.004G051000, Potri.T043400, Potri.001G107700, Potri.001G152400, Potri.006G277600, Potri.004G163300, Potri.018G111400, Potri.001G217400, Potri.002G246400, Potri.013G131300, Potri.002G210700, Potri.011G108500, Potri.012G021000, Potri.010G117800, Potri.017G066300, Potri.001G279200, Potri.008G154300,
Potri.001G136800, Potri.006G258800, Potri.012G071900, Potri.003G139200, Potri.006G189900, Potri.006G253100, Potri.005G132400, Potri.007G017500, Potri.012G015100, Potri.015G142100, Potri.009G067200, Potri.005G096800, Potri.014G094200, Potri.015G083300, Potri.008G149800, Potri.008G101400, Potri.004G142600, Potri.009G096000, Potri.001G126300, Potri.014G185400, Potri.014G070300, Potri.003G222700, Potri.001G202700, Potri.001G026500, Potri.003G030600,
Potri.014G193400, Potri.009G149300, Potri.011G027000, Potri.010G062500, Potri.005G000700, Potri.003G066500, Potri.010G129100, Potri.008G224600, Potri.T066800, Potri.016G122300, Potri.006G044800, Potri.019G042300, Potri.012G070400, Potri.004G129100, Potri.010G181400, Potri.013G035900, Potri.018G072500, Potri.007G035200, Potri.007G087700, Potri.010G187100, Potri.008G005100, Potri.004G227000, Potri.012G035600, Potri.014G167800, Potri.007G026300,
Potri.005G237200, Potri.009G170100, Potri.006G280500, Potri.001G304400, Potri.016G085500, Potri.007G006400, Potri.002G137600, Potri.016G091500, Potri.010G165300, Potri.008G196800, Potri.014G051500, Potri.002G116600, Potri.003G019200, Potri.006G130000, Potri.003G051400, Potri.014G034600, Potri.013G152500, Potri.002G009300, Potri.005G062500, Potri.007G126500, Potri.014G189900, Potri.006G144300, Potri.012G139100, Potri.017G014500, Potri.011G127100,
Potri.002G173400, Potri.002G081300, Potri.007G132900, Potri.008G082000, Potri.019G033300, Potri.018G076900, Potri.T051300, Potri.004G141400, Potri.008G224500, Potri.006G077200, Potri.007G079400, Potri.009G116200, Potri.006G205600, Potri.019G115000, Potri.015G070100, Potri.T006700, Potri.001G151200, Potri.006G271400, Potri.009G168400, Potri.011G156600, Potri.002G122600, Potri.002G069200, Potri.011G048800, Potri.006G104700, Potri.001G263400,
Potri.019G019100, Potri.006G062300, Potri.014G054700, Potri.002G248500, Potri.010G171100, Potri.019G108800, Potri.007G045400, Potri.006G073900, Potri.011G108200, Potri.015G104900, Potri.007G040200, Potri.006G245600, Potri.001G343100, Potri.T044900, Potri.008G130800, Potri.018G008200, Potri.004G179500, Potri.012G132800, Potri.006G180400, Potri.004G180000, Potri.005G132700, Potri.006G203700, Potri.001G214700, Potri.019G026500, Potri.008G141000,
Potri.002G254400, Potri.006G025400, Potri.002G042500, Potri.008G154200, Potri.001G108100, Potri.004G060900, Potri.016G081300, Potri.005G074800, Potri.019G112900, Potri.018G103500, Potri.009G149400, Potri.T082600, Potri.007G101900, Potri.008G224300, Potri.008G044200, Potri.006G280400, Potri.003G096400, Potri.004G072000, Potri.001G110200, Potri.003G094200, Potri.008G110100, Potri.008G210300, Potri.002G124300, Potri.006G252400, Potri.001G132200,
Potri.006G249000, Potri.013G092400, Potri.T105900, Potri.003G030000, Potri.011G136100, Potri.006G110500, Potri.001G096300, Potri.004G009600, Potri.001G203300, Potri.T141000, Potri.010G075000, Potri.019G020800, Potri.013G105600, Potri.010G127700, Potri.007G102800, Potri.012G091400, Potri.014G150300, Potri.001G209800, Potri.001G205400, Potri.008G062700, Potri.008G056000, Potri.006G052500, Potri.001G375700
